# Pseudosulfitobacter pseudonitzschiae TT37-74

Carbohydrate-active enzymes of this genome, by CAZy family (locus or protein name [GenBank protein]).
Taxonomy ID: 1402135
Lineage: cellular organisms; Bacteria; Pseudomonadati; Pseudomonadota; Alphaproteobacteria; Rhodobacterales; Roseobacteraceae; Pseudosulfitobacter
Glycoside Hydrolases (GH) in 24 proteins; GlycosylTransferases (GT) in 53 proteins; Carbohydrate Esterases (CE) in 2 proteins; Carbohydrate-Binding Modules (CBM) in 2 proteins

GH3 (1): LOE41_14615 (NagZ) [UFE27872.1]
GH8 (1): LOE41_08960 [UFE30418.1]
GH13 (1): LOE41_09180 [UFE30460.1]
GH23 (7): LOE41_19010 [UFE28691.1]; LOE41_04200 [UFE29526.1]; LOE41_17830 [UFE28469.1]; LOE41_21895 [UFE31174.1]; LOE41_21915 [UFE31186.1]; LOE41_11580 [UFE27299.1]; LOE41_17190 [UFE28354.1]
GH24 (3): LOE41_14270 [UFE30636.1]; LOE41_16180 [UFE28168.1]; LOE41_16800 [UFE28280.1]
GH25 (1): LOE41_09930 [UFE26981.1]
GH39 (1): LOE41_08295 [UFE30291.1]
GH102 (1): LOE41_06370 [UFE29937.1]
GH103 (4): LOE41_17960 [UFE28492.1]; LOE41_06015 [UFE29867.1]; LOE41_03485 [UFE29392.1]; LOE41_08505 [UFE30333.1]
GH105 (1): LOE41_19360 [UFE30702.1]
GH108 (1): LOE41_13615 [UFE27685.1]
GH186 (1): LOE41_10810 [UFE27152.1]
GHnc (1): LOE41_05245 [UFE29717.1]
GT1 (2): LOE41_09325 [UFE30488.1]; LOE41_09345 [UFE30607.1]
GT2 (11): LOE41_20535 [UFE30919.1]; LOE41_00800 [UFE28882.1]; LOE41_10240 [UFE27041.1]; LOE41_10805 (MdoH) [UFE27151.1]; LOE41_20540 [UFE30920.1]; LOE41_08950 [UFE30416.1]; LOE41_10245 [UFE27042.1]; LOE41_11835 [UFE27349.1]; LOE41_20520 [UFE30916.1]; LOE41_07005 [UFE30056.1]; LOE41_18845 [UFE28661.1]
GT4 (14): LOE41_17380 [UFE28384.1]; LOE41_09335 (fragment) [UFE30606.1]; LOE41_20325 [UFE30881.1]; LOE41_08270 (fragment) [UFE30287.1]; LOE41_20175 [UFE30852.1]; LOE41_13080 [UFE27583.1]; LOE41_20180 [UFE30853.1]; LOE41_07240 [UFE30101.1]; LOE41_09340 [UFE30490.1]; LOE41_21770 [UFE31151.1]; LOE41_07020 [UFE30059.1]; LOE41_10250 [UFE27043.1]; LOE41_08235 [UFE30280.1]; LOE41_18740 [UFE28641.1]
GT11 (1): LOE41_05170 [UFE29702.1]
GT14 (2): LOE41_04430 [UFE29569.1]; LOE41_07030 [UFE30060.1]
GT19 (1): LOE41_17100 (LpxB) [UFE28338.1]
GT25 (2): LOE41_05155 [UFE29699.1]; LOE41_17280 [UFE28368.1]
GT26 (1): LOE41_10210 [UFE27035.1]
GT28 (1): LOE41_12835 [UFE27538.1]
GT30 (2): LOE41_05390 [UFE29746.1]; LOE41_13085 [UFE27584.1]
GT32 (2): LOE41_07650 [UFE30177.1]; LOE41_00990 [UFE28919.1]
GT51 (4): LOE41_14410 [UFE27833.1]; LOE41_05815 (PbpC) [UFE29830.1]; LOE41_04390 [UFE29562.1]; LOE41_07155 (MtgA) [UFE30084.1]
GT81 (1): LOE41_08455 [UFE30323.1]
GT107+GT107 (1): LOE41_02400 [UFE29188.1]
GT119 (2): LOE41_08680 (RodA) [UFE30367.1]; LOE41_12830 (FtsW) [UFE27537.1]
GTnc (6): LOE41_13535 [UFE27670.1]; LOE41_08240 [UFE30281.1]; LOE41_01695 [UFE29051.1]; LOE41_17275 [UFE28367.1]; LOE41_13545 [UFE30631.1]; LOE41_20320 [UFE30880.1]
CE4 (1): LOE41_24275 (PuuE) [UFE31676.1]
CE11 (1): LOE41_12885 (LpxC) [UFE27547.1]
CBM50 (1): LOE41_18130 [UFE28524.1]
CBM50+CBM50 (1): LOE41_13435 [UFE27651.1]